Glycolysis / Gluconeogenesis in Gloeothece verrucosa PCC 7822
Subsystem of KBase model GCF_000147335.1, a genome-scale metabolic model of Gloeothece verrucosa PCC 7822. It holds 22 reactions and 33 genes.
The model file names no subsystems; reactions are grouped by the subsystem or pathway that their identifiers have in BiGG, VMH, KEGG or MetaCyc, so a group may be only a fragment of its pathway.

- ATP + Oxaloacetate → ADP + CO2 + Phosphoenolpyruvate in the cytosol. ATP:oxaloacetate carboxy-lyase (transphosphorylating;phosphoenolpyruvate-forming) (EC 4.1.1.49), encoded by CYAN7822_RS26460.
- ATP + Pyruvate ⇌ ADP + Phosphoenolpyruvate + H+ in the cytosol. ATP:pyruvate 2-O-phosphotransferase (EC 2.7.1.40), encoded by CYAN7822_RS07445 and CYAN7822_RS24990.
- 2-Phospho-D-glycerate ⇌ H2O + Phosphoenolpyruvate in the cytosol. 2-phospho-D-glycerate hydro-lyase (phosphoenolpyruvate-forming) (EC 4.2.1.11), encoded by CYAN7822_RS07960.
- NAD + L-Lactate ⇌ NADH + Pyruvate + H+ in the cytosol. (S)-Lactate:NAD+ oxidoreductase (EC 1.1.1.27), encoded by CYAN7822_RS21655.
- Pyruvate + TPP + H+ → CO2 + 2-Hydroxyethyl-ThPP in the cytosol. pyruvate:thiamin diphosphate acetaldehydetransferase (decarboxylating) (EC 1.2.4.1, 2.2.1.6, 4.1.1.1), encoded by (CYAN7822_RS13860 and CYAN7822_RS01690 and CYAN7822_RS00150) or (CYAN7822_RS13350 and CYAN7822_RS08295).
- Lipoamide + 2-Hydroxyethyl-ThPP ⇌ TPP + S-Acetyldihydrolipoamide in the cytosol. 2-(alpha-Hydroxyethyl)thiamine diphosphate:lipoamide (EC 1.2.4.1), encoded by CYAN7822_RS13350 and CYAN7822_RS08295.
- Acetyl-CoA + Dihydrolipoamide ⇌ CoA + S-Acetyldihydrolipoamide in the cytosol. acetyl-CoA:enzyme N6-(dihydrolipoyl)lysine S-acetyltransferase (EC 2.3.1.12), encoded by CYAN7822_RS23750.
- ADPglucose + glycogen(n-1) ⇌ ADP + Glycogen in the cytosol. glycogen synthase (ADPGlc) (EC 2.4.1.21), encoded by CYAN7822_RS12540 and CYAN7822_RS23190.
- 2-Phospho-D-glycerate ⇌ 3-Phosphoglycerate in the cytosol. 2-Phospho-D-glycerate 2,3-phosphomutase (EC 5.4.2.1, 5.4.2.11, 5.4.2.12), encoded by (CYAN7822_RS28190 and CYAN7822_RS25775) or CYAN7822_RS16560.
- ATP + 3-Phosphoglycerate ⇌ ADP + 1,3-Bisphospho-D-glycerate in the cytosol. ATP:3-phospho-D-glycerate 1-phosphotransferase (EC 2.7.2.3), encoded by CYAN7822_RS07095.
- NAD + Phosphate + Glyceraldehyde3-phosphate ⇌ NADH + H+ + 1,3-Bisphospho-D-glycerate in the cytosol. D-Glyceraldehyde-3-phosphate:NAD+ oxidoreductase(phosphorylating) (EC 1.2.1.12, 1.2.1.59), encoded by CYAN7822_RS21705.
- H2O + 1,3-Bisphospho-D-glycerate → Phosphate + H+ + 3-Phosphoglycerate in the cytosol. 3-Phospho-D-glyceroyl phosphate phosphohydrolase (EC 3.6.1.7), encoded by CYAN7822_RS05200.
- NADPH + H+ + 1,3-Bisphospho-D-glycerate → NADP + Phosphate + Glyceraldehyde3-phosphate in the cytosol. D-Glyceraldehyde-3-phosphate:NADP+ oxidoreductase(phosphorylating) (EC 1.2.1.13, 1.2.1.59), encoded by CYAN7822_RS22720.
- Glyceraldehyde3-phosphate ⇌ Glycerone-phosphate in the cytosol. D-glyceraldehyde-3-phosphate aldose-ketose-isomerase (EC 5.3.1.1), encoded by CYAN7822_RS08215.
- NAD + Ethanol ⇌ NADH + H+ + Acetaldehyde in the cytosol. Ethanol:NAD+ oxidoreductase (EC 1.1.1.1, 1.1.1.71), encoded by CYAN7822_RS16975 and CYAN7822_RS07815 and CYAN7822_RS16950.
- H2O + NAD + Acetaldehyde → NADH + Acetate + 2 H+ in the cytosol. Acetaldehyde:NAD+ oxidoreductase (EC 1.2.1.3, 1.2.1.5), encoded by CYAN7822_RS24435 and CYAN7822_RS21180.
- ATP + CoA + Acetate ⇌ PPi + AMP + Acetyl-CoA + H+ in the cytosol. Acetate:CoA ligase (AMP-forming) (EC 6.2.1.1), encoded by CYAN7822_RS05625 and CYAN7822_RS03695.
- Glucose-1-phosphate ⇌ D-glucose-6-phosphate in the cytosol. alpha-D-Glucose 1-phosphate 1,6-phosphomutase (EC 5.4.2.2, 5.4.2.5), encoded by CYAN7822_RS12140.
- D-glucose-6-phosphate ⇌ beta-D-Glucose 6-phosphate in the cytosol. alpha-D-Glucose 6-phosphate ketol-isomerase (EC 5.1.3.15, 5.3.1.9), encoded by CYAN7822_RS21650.
- beta-D-Glucose 6-phosphate ⇌ D-fructose-6-phosphate in the cytosol. beta-D-Glucose 6-phosphate ketol-isomerase (EC 5.3.1.9), encoded by CYAN7822_RS21650.
- ATP + beta-D-Glucose ⇌ ADP + H+ + beta-D-Glucose 6-phosphate in the cytosol. ATP:beta-D-glucose 6-phosphotransferase (EC 2.7.1.1, 2.7.1.2), encoded by CYAN7822_RS27375 and CYAN7822_RS07320.
- D-Glucose ⇌ beta-D-Glucose in the cytosol. D-glucose 1-epimerase (EC 5.1.3.3), encoded by CYAN7822_RS25055.

Genes: CYAN7822_RS26460, CYAN7822_RS13350, CYAN7822_RS08295, CYAN7822_RS07445, CYAN7822_RS24990, CYAN7822_RS21705, CYAN7822_RS24435, CYAN7822_RS21180, CYAN7822_RS21650, CYAN7822_RS21655, CYAN7822_RS08215, CYAN7822_RS12540, CYAN7822_RS23190, CYAN7822_RS23750, CYAN7822_RS27375, CYAN7822_RS07320, CYAN7822_RS07095, CYAN7822_RS28190, CYAN7822_RS25775, CYAN7822_RS16560, CYAN7822_RS05200, CYAN7822_RS16975, CYAN7822_RS07815, CYAN7822_RS16950, CYAN7822_RS13860, CYAN7822_RS01690, CYAN7822_RS00150, CYAN7822_RS07960, CYAN7822_RS05625, CYAN7822_RS03695, CYAN7822_RS22720, CYAN7822_RS12140, CYAN7822_RS25055